Organism: Legionella londiniensis. Proteins placed by automatic annotation (unreviewed entries).

Sub-pathway: N-formimidoyl-L-glutamate from L-histidine
Step 1 of 3: histidine ammonia-lyase (EC 4.3.1.3). Genes: hutH (Llon_1531, A0A0W0VKM0)
  L-histidine = trans-urocanate + NH4(+) [RHEA:21232]
Step 2 of 3: urocanate hydratase (EC 4.2.1.49). Genes: Llon_1916 (A0A0W0VHZ3)
  4-imidazolone-5-propanoate = trans-urocanate + H2O [RHEA:13101]
Step 3 of 3: imidazolonepropionase (EC 3.5.2.7). Genes: hutI (Llon_1044, A0A0W0VP51)
  4-imidazolone-5-propanoate + H2O = N-formimidoyl-L-glutamate [RHEA:23660]

Sub-pathway: L-glutamate from N-formimidoyl-L-glutamate (hydrolase route)
Step 1 of 1: formimidoylglutamase (EC 3.5.3.8). Genes: hutG (Llon_1046, A0A0W0VQ10)
  N-formimidoyl-L-glutamate + H2O = formamide + L-glutamate [RHEA:22492]

Pathway: L-histidine degradation into L-glutamate (amino-acid degradation) in Legionella londiniensis.
